Fatty acid biosynthesis in Qipengyuania marisflavi

Class: Lipid metabolism. Proteins placed by automatic annotation (unreviewed entries).

Member: enoyl-[acyl-carrier-protein] reductase (NADH) (EC 1.3.1.9). Genes: fabI (FEV51_07600, A0A5S3P5C5)
  a 2,3-saturated acyl-[ACP] + NAD(+) = a (2E)-enoyl-[ACP] + NADH + H(+) [RHEA:10240]
Member: beta-ketoacyl-[acyl-carrier-protein] synthase III (EC 2.3.1.180). Genes: fabH (FEV51_03900, A0A5S3PA47)
  malonyl-[ACP] + acetyl-CoA + H(+) = 3-oxobutanoyl-[ACP] + CO2 + CoA [RHEA:12080]
Member: 3-oxoacyl-[acyl-carrier-protein] reductase (EC 1.1.1.100). Genes: fabG (FEV51_02585, A0A5S3P9A9)
  a (3R)-hydroxyacyl-[ACP] + NADP(+) = a 3-oxoacyl-[ACP] + NADPH + H(+) [RHEA:17397]
Member: beta-ketoacyl-[acyl-carrier-protein] synthase I (EC 2.3.1.41); beta-ketoacyl-[acyl-carrier-protein] synthase II (EC 2.3.1.179). Genes: fabF (FEV51_06855, A0A5S3PCU8)
  a fatty acyl-[ACP] + malonyl-[ACP] + H(+) = a 3-oxoacyl-[ACP] + holo-[ACP] + CO2 [RHEA:22836]
  (9Z)-hexadecenoyl-[ACP] + malonyl-[ACP] + H(+) = 3-oxo-(11Z)-octadecenoyl-[ACP] + holo-[ACP] + CO2 [RHEA:55040]
Other members. Genes: accB (FEV51_06450, A0A5S3P701), acpP (FEV51_06850, A0A5S3P760)
